A KEGG organism pathway
Organism: Parabacteroides johnsonii (Prokaryotes > Bacteria > Bacteroidota > Parabacteroides)
Derived from the reference map by orthology, which does not show that the pathway is active here.

Reaction sequence 1:
Step 1: Phosphatidate => CDP-diacylglycerol. CTP + Phosphatidate <=> Diphosphate + CDP-diacylglycerol (R01799, EC 2.7.7.41). Catalysed by phosphatidate cytidylyltransferase: LK449_10120.
Step 2: CDP-diacylglycerol => Phosphatidylserine. CDP-diacylglycerol + L-Serine <=> CMP + Phosphatidylserine (R01800, EC 2.7.8.8). Catalysed by CDP-diacylglycerol---serine O-phosphatidyltransferase: LK449_15090.
Step 3: Phosphatidylserine => Phosphatidylethanolamine. Phosphatidylserine <=> Phosphatidylethanolamine + CO2 (R02055, EC 4.1.1.65). Catalysed by phosphatidylserine decarboxylase: LK449_15095.

Further reactions:
  1,2-Diacyl-sn-glycerol => Phosphatidate. ATP + 1,2-Diacyl-sn-glycerol <=> ADP + Phosphatidate (R02240, EC 2.7.1.107). Catalysed by diacylglycerol kinase (ATP): LK449_03290.
  Phosphatidylcholine => 1-Acyl-sn-glycero-3-phosphocholine. Phosphatidylcholine + H2O <=> 1-Acyl-sn-glycero-3-phosphocholine + Fatty acid (R01315, EC 3.1.1.4). Catalysed by phospholipase A1/A2: LK449_12090.
  Phosphatidylcholine => 2-Acyl-sn-glycero-3-phosphocholine. Phosphatidylcholine + H2O <=> 2-Acyl-sn-glycero-3-phosphocholine + Fatty acid (R01316, EC 3.1.1.32). Catalysed by phospholipase A1/A2: LK449_12090.
  sn-Glycero-3-phosphocholine => sn-Glycerol 3-phosphate + Choline. sn-Glycero-3-phosphocholine + H2O <=> Choline + sn-Glycerol 3-phosphate (R01030, EC 3.1.4.46). Catalysed by glycerophosphoryl diester phosphodiesterase: LK449_03720, LK449_11470, LK449_15575.
  sn-Glycerol 3-phosphate <=> Glycerone phosphate. sn-Glycerol 3-phosphate + NAD+ <=> Glycerone phosphate + NADH + H+ (R00842, EC 1.1.1.94). Catalysed by glycerol-3-phosphate dehydrogenase (NAD(P)+): LK449_09950.
  1-Acyl-sn-glycerol 3-phosphate => Phosphatidate. Phosphatidate + CoA <=> 1-Acyl-sn-glycerol 3-phosphate + Acyl-CoA (R02241, EC 2.3.1.51). Catalysed by 1-acyl-sn-glycerol-3-phosphate acyltransferase: LK449_00940.
  sn-Glycerol 3-phosphate <=> Glycerone phosphate. sn-Glycerol 3-phosphate + NADP+ <=> Glycerone phosphate + NADPH + H+ (R00844, EC 1.1.1.94). Catalysed by glycerol-3-phosphate dehydrogenase (NAD(P)+): LK449_09950.
  sn-Glycerol 3-phosphate <=> Glycerone phosphate. sn-Glycerol 3-phosphate + FAD <=> Glycerone phosphate + FADH2 (R00848, EC 1.1.5.3). Catalysed by glycerol-3-phosphate dehydrogenase: LK449_04785.
  sn-Glycerol 3-phosphate => CDP-glycerol. CTP + sn-Glycerol 3-phosphate <=> Diphosphate + CDP-glycerol (R00856, EC 2.7.7.39). Catalysed by glycerol-3-phosphate cytidylyltransferase: LK449_03380.
  Phosphatidylserine => 2-Acyl-sn-glycero-3-phosphoserine. Phosphatidylserine + H2O <=> 2-Acyl-sn-glycero-3-phosphoserine + Fatty acid (R04034, EC 3.1.1.32). Catalysed by phospholipase A1/A2: LK449_12090.
  Phosphatidylethanolamine => 1-Acyl-sn-glycero-3-phosphoethanolamine. Phosphatidylethanolamine + H2O <=> 1-Acyl-sn-glycero-3-phosphoethanolamine + Fatty acid (R02053, EC 3.1.1.4). Catalysed by phospholipase A1/A2: LK449_12090.
  sn-Glycero-3-phosphoethanolamine => Ethanolamine + sn-Glycerol 3-phosphate. sn-Glycero-3-phosphoethanolamine + H2O <=> Ethanolamine + sn-Glycerol 3-phosphate (R01470, EC 3.1.4.46). Catalysed by glycerophosphoryl diester phosphodiesterase: LK449_03720, LK449_11470, LK449_15575.
  Phosphatidylethanolamine => 2-Acyl-sn-glycero-3-phosphoethanolamine. Phosphatidylethanolamine + H2O <=> 2-Acyl-sn-glycero-3-phosphoethanolamine + Fatty acid (R02054, EC 3.1.1.32). Catalysed by phospholipase A1/A2: LK449_12090.
  Phosphatidylglycerophosphate => Phosphatidylglycerol. Phosphatidylglycerophosphate + H2O <=> Phosphatidylglycerol + Orthophosphate (R02029, EC 3.1.3.27). Catalysed by phosphatidylglycerophosphatase A: LK449_04505.
  Phosphatidylglycerol => Cardiolipin. 2 Phosphatidylglycerol <=> Cardiolipin + Glycerol (R07390, EC 2.7.8.-). Catalysed by cardiolipin synthase A/B: cls (LK449_14370).

The pathway described above: Glycerophospholipid metabolism - Parabacteroides johnsonii
KEGG pathway pjo00564
Class: Metabolism > Lipid metabolism

Modules complete in this genome:
  Phosphatidylethanolamine (PE) biosynthesis, PA => PS => PE (M00093)
